MapMan bin: Solute transport > carrier-mediated transport > BART superfamily > BASS family > small solute transporter (BASS)
Species: Quercus lobata
Database: MapMan bin assignment (PLAZA 5.0)
Identifier: 24.2.5.1.2
Parent bin: Solute transport > carrier-mediated transport > BART superfamily > BASS family

Genes assigned to this bin (3):
- QL04p046667
- QL01p012456
- QL01p012462
